Riboflavin biosynthesis in Saccharopolyspora karakumensis

Class: Cofactor biosynthesis. Proteins placed by automatic annotation (unreviewed entries).

Sub-pathway: 2-hydroxy-3-oxobutyl phosphate from D-ribulose 5-phosphate
Step 1 of 1: 3,4-dihydroxy-2-butanone-4-phosphate synthase (EC 4.1.99.12). Genes: ribB (E1202_11740, A0A4R5BV20)
  D-ribulose 5-phosphate = (2S)-2-hydroxy-3-oxobutyl phosphate + formate + H(+) [RHEA:18457]
Step 1 of 1: 3,4-dihydroxy-2-butanone-4-phosphate synthase (EC 4.1.99.12); GTP cyclohydrolase II (EC 3.5.4.25). Genes: ribBA (E1202_22665, A0A4R5BDQ3), ribB (E1202_11810, A0A4R5BUI4)
  D-ribulose 5-phosphate = (2S)-2-hydroxy-3-oxobutyl phosphate + formate + H(+) [RHEA:18457]
  GTP + 4 H2O = 2,5-diamino-6-hydroxy-4-(5-phosphoribosylamino)-pyrimidine + formate + 2 phosphate + 3 H(+) [RHEA:23704]

Sub-pathway: 5-amino-6-(D-ribitylamino)uracil from GTP
Step 1 of 4: GTP cyclohydrolase II (EC 3.5.4.25). Genes: ribA (E1202_06985, A0A4R5BUS4)
  GTP + 4 H2O = 2,5-diamino-6-hydroxy-4-(5-phosphoribosylamino)-pyrimidine + formate + 2 phosphate + 3 H(+) [RHEA:23704]
Step 2 of 4: diaminohydroxyphosphoribosylaminopyrimidine deaminase (EC 3.5.4.26); 5-amino-6-(5-phosphoribosylamino)uracil reductase (EC 1.1.1.193). Genes: ribD (E1202_22655, A0A4R5BHZ6)
  2,5-diamino-6-hydroxy-4-(5-phosphoribosylamino)-pyrimidine + H2O + H(+) = 5-amino-6-(5-phospho-D-ribosylamino)uracil + NH4(+) [RHEA:21868]
  5-amino-6-(5-phospho-D-ribitylamino)uracil + NADP(+) = 5-amino-6-(5-phospho-D-ribosylamino)uracil + NADPH + H(+) [RHEA:17845]

Sub-pathway: riboflavin from 2-hydroxy-3-oxobutyl phosphate and 5-amino-6-(D-ribitylamino)uracil
Step 1 of 2: 6,7-dimethyl-8-ribityllumazine synthase (EC 2.5.1.78). Genes: ribH (E1202_22670, A0A4R5BGV7)
  (2S)-2-hydroxy-3-oxobutyl phosphate + 5-amino-6-(D-ribitylamino)uracil = 6,7-dimethyl-8-(1-D-ribityl)lumazine + phosphate + 2 H2O + H(+) [RHEA:26152]

Not placed at a step:
Other members. Genes: E1202_13405 (A0A4R5BNX3)
